Organism: Limosilactobacillus frumenti DSM 13145. Proteins placed by automatic annotation (unreviewed entries).

Sub-pathway: CDP-diacylglycerol from sn-glycerol 3-phosphate
Step 3 of 3: phosphatidate cytidylyltransferase (EC 2.7.7.41). Genes: FD27_GL000738 (A0A0R1P3X1)
  a 1,2-diacyl-sn-glycero-3-phosphate + CTP + H(+) = a CDP-1,2-diacyl-sn-glycerol + diphosphate [RHEA:16229]

Pathway: CDP-diacylglycerol biosynthesis (phospholipid metabolism) in Limosilactobacillus frumenti DSM 13145.
